One subsystem of EMBL GEMs Desemzia incerta DSM 20581, a genome-scale metabolic model of Desemzia incerta DSM 20581: 4 reactions and 6 genes.
The model file names no subsystems; reactions are grouped by the subsystem or pathway that their identifiers have in BiGG, VMH, KEGG or MetaCyc, so a group may be only a fragment of its pathway.

reaction | equation | compartment | EC | gene rule | PMID
Malic enzyme (NAD) | L-Malate + NAD+ => CO2 + NADH + Pyruvate | cytosol | 1.1.1.39 | WP_092479025.1 or WP_092480379.1 | -
Malic enzyme (NADP) | L-Malate + NADP+ => CO2 + NADPH + Pyruvate | cytosol | 1.1.1.40 | WP_092480379.1 | -
Inorganic diphosphatase | H2O + Diphosphate => H+ + 2 Phosphate | cytosol | 3.6.1.1 | WP_092479158.1 or WP_092479765.1 or WP_092480061.1 or WP_092480281.1 | -
Inorganic triphosphatase | H2O + Inorganic triphosphate => H+ + Phosphate + Diphosphate | cytosol | 3.6.1.25 | WP_092479158.1 | -

Genes: WP_092479025.1, WP_092480379.1, WP_092479158.1, WP_092479765.1, WP_092480061.1, WP_092480281.1

Subsystem: Anaplerotic Reactions